ophthalmate biosynthesis

Organism: Zea mays B97
Source: MaizeGDB_E2P2_B97 E2P2 pathway table (computationally predicted pathway/genome database)

Steps:
1. L-glutamate + 2-oxobutanoate <=> (S)-2-aminobutanoate + 2-oxoglutarate (EC 2.6.1.-; RXN-20408)
   no enzyme is linked to this step in the database
2. L-glutamate + (S)-2-aminobutanoate + ATP => γ-L-glutamyl-(S)-2-aminobutanoate + ADP + phosphate + H+ (EC 6.3.2.2; RXN-20400)
   enzyme: glutamate--cysteine ligase, encoded by Zm00018ab245360, Zm00018ab277840, Zm00018ab372510
3. glycine + γ-L-glutamyl-(S)-2-aminobutanoate + ATP => ophthalmate + ADP + phosphate + H+ (EC 6.3.2.3; RXN-20401)
   enzyme: glutathione synthase, encoded by Zm00018ab118500, Zm00018ab118520, Zm00018ab118550, Zm00018ab118670, Zm00018ab118680, Zm00018ab118730, Zm00018ab142300, Zm00018ab413730

Genes (11): Zm00018ab245360, Zm00018ab277840, Zm00018ab372510, Zm00018ab118500, Zm00018ab118520, Zm00018ab118550, Zm00018ab118670, Zm00018ab118680, Zm00018ab118730, Zm00018ab142300, Zm00018ab413730

Identifier: PWY-8043
Synonyms: ophthalmic acid biosynthesis
Pathway class: Other Biosynthesis
Linked pathways: 2-oxobutanoate -> L-cystathionine + H2O => L-cysteine + 2-oxobutanoate + ammonium
Expected taxonomic range: Eukaryota; Cyanobacteriota
Expected taxonomic range: Eukaryota; Cyanobacteriota
References: PMID 16608839, 13572330, 13522597, 4772629, 5927446, 27827456, 637852, 6721150, 26713511, 29413907, 27426274, 29352090

Summary (from the reference record of this pathway):
Ophthalmate is a tripeptide analog of glutathione in which the L-cysteine group is replaced by (S)-2-aminobutanoate. It was first discovered during the study of peptides present in calf lens, and was named based on its presence in that tissue [PMID 13471529]. The exact structure was reported in 1958 [PMID 13522597]. The similarity in the structures of ophthalmate and glutathione prompted the suggestion that the two share the same biosynthetic pathway. Indeed, incubation of L-glutamate, (S)-2-aminobutanoate, and glycine in the presence of ATP and lens extract resulted in the biosynthesis of ophthalmate. The authors noted that this process consisted of two enzymatic reactions, and that at least one of the enzymes also participated in glutathione biosynthesis [PMID 13572330]. In a different study of the bovine lens, radioactivity from labeled L-glutamate was found in ophthalmate, supporting the proposed pathway [PMID 4772629]. While both glutathione and ophthalmate are produced by the enzymes, production of the former is usually much more significant. A study with rabbit lens found that the rate of glutathione formation under normal conditions was more than 40 fold higher than that of ophthalmate [PMID 5927446]. In addition to L-glutamate, the second input of the pathway is (S)-2-aminobutanoate. This compound has been shown to be produced from 2-oxobutanoate by a number of aminotransferases, such as aspartate aminotransferase 1 [PMID 27827456]. 2-oxobutanoate is produced by many enzymes, but the main source is belived to be EC 4.4.1.1, cystathionine γ-lyase, which is involved in L-cysteine production [PMID 27827456]. Later studies have shown that production of ophthalmate is not limited to the lens. Studies with mouse have shown synthesis taking place in the liver and the kidney [PMID 637852]. Ophthalmate was also detected in liver and brain of higher animals [PMID 6721150]. More recent work has shown that ophthalmate production is not limited to mammals. It was first discovered that both ophthalmate and norophthalmate form and accumulate in the model cyanobacterium Synechocystis sp. PCC 6803 that has been stressed by glucose [PMID 26713511]. It was later announced that both compounds are produced in all plants [PMID 29413907]. Since conjugation with glutathione is one of the main pathways for the detoxification of reactive metabolites in the liver, depletion of glutathione concentration is a sign of oxidative stress. However, glutathione concentration is difficult to measure directly due to its instability. As the first enzyme of the pathway, EC 6.3.2.2, glutamate—cysteine ligase, is inhibited by glutathione, ophthalmate production is expected to be reversibly correlated to glutathione concentration and thus the serum concentration of ophthalmate has been suggested as a sensitive indicator of hepatic glutathione depletion and oxidative stress [PMID 16608839]. Later work suggested that ophthalmate concentration on its own is not a reliable marker since additional information about the L-methionine status of the system is needed in order to relate it uniquely to the intracellular glutathione concentration. However, when ophthalmate concentration is measured simultaneously with 5-oxo-L-proline concentration, a direct inference of the glutathione concentration can be made [PMID 21888969, 23632663]. An Escherichia coli ΔyggS mutant, which accumulates large amounts of 2-oxobutanoate and (S)-2-aminobutanoate, has been found to produce large amounts of ophthalmate [PMID 27426274]. Further modifications, which included overexpressing gshA and gshB, modifying GshA to avoid inhibition by GSH, and eliminating the catabolic enzyme γ-glutamyltranspeptidase, which can catabolize ophthalmate, resulted in a strain that produces 277 μmol ophthalmate per liter in 24 h [PMID 29352090].
